Heme O biosynthesis in Allosaccharopolyspora coralli

Class: Porphyrin-containing compound metabolism. Proteins placed by automatic annotation (unreviewed entries).

Sub-pathway: heme O from protoheme
Step 1 of 1: heme o synthase (EC 2.5.1.141). Genes: ctaB (GIY23_05830, A0A5Q3QE93)
  heme b + (2E,6E)-farnesyl diphosphate + H2O = Fe(II)-heme o + diphosphate [RHEA:28070]
